Organism: Homo sapiens
Evidence: text mining, prediction, high-throughput screens or automatic expansion of pathway diagrams; not curated as such by hand

Text-mined or predicted regulation:
- Transcription factors without a cited paper, each regulates transcription of [this gene product]: CTCF, E2F1, EGR1, FOXA1, GATA3, HNF4A, SOX2, TFAP2C [PAZAR, DoRothEA confidence D]; ESR1 [HOCOMOCO, PAZAR, DoRothEA confidence C]; PAX6 [ReMap, DoRothEA confidence D]

Target: KRT86
Identifier: O43790
Protein name: Keratin, type II cuticular Hb6